Organism: Paraburkholderia ginsengisoli. Proteins placed by automatic annotation (unreviewed entries).

Other members. Genes: lspA (I6I06_15600, A0A7T4N1U3)

Pathway: lipoprotein biosynthesis (signal peptide cleavage) (protein modification) in Paraburkholderia ginsengisoli.
